# Tryptophan metabolism - Xenorhabdus poinarii
KEGG pathway xpo00380
Organism: Xenorhabdus poinarii (Prokaryotes > Bacteria > Enterobacteria > Xenorhabdus)
Derived from the reference map by orthology, which does not show that the pathway is active here.
Class: Metabolism > Amino acid metabolism

Reactions
  Indole-3-acetaldehyde => Indole-3-acetate. Indole-3-acetaldehyde + NAD+ + H2O <=> Indole-3-acetate + NADH + H+ (R02678, EC 1.2.1.3). Catalysed by aldehyde dehydrogenase (NAD+): aldA (XPG1_0638).
  L-Tryptophan => (Indol-3-yl)acetamide. L-Tryptophan + Oxygen <=> (Indol-3-yl)acetamide + CO2 + H2O (R00679, EC 1.13.12.3). Catalysed by tryptophan 2-monooxygenase: iaaM (XPG1_3347).
  2-Oxoadipate => Glutaryl-CoA. 2-Oxoadipate + CoA + NAD+ <=> Glutaryl-CoA + CO2 + NADH + H+ (R01933, EC 1.2.1.-). Catalysed by dihydrolipoyl dehydrogenase: lpdA (XPG1_0704); 2-oxoglutarate dehydrogenase E2 component (dihydrolipoamide succinyltransferase): sucB (XPG1_2358).
  Crotonoyl-CoA => (S)-3-Hydroxybutanoyl-CoA. (S)-3-Hydroxybutanoyl-CoA <=> Crotonoyl-CoA + H2O (R03026, EC 4.2.1.17). Catalysed by 3-hydroxyacyl-CoA dehydrogenase / enoyl-CoA hydratase / 3-hydroxybutyryl-CoA epimerase: fadJ (XPG1_1170); 3-hydroxyacyl-CoA dehydrogenase / enoyl-CoA hydratase / 3-hydroxybutyryl-CoA epimerase / enoyl-CoA isomerase: fadB (XPG1_3063).
  (S)-3-Hydroxybutanoyl-CoA => Acetoacetyl-CoA. (S)-3-Hydroxybutanoyl-CoA + NAD+ <=> Acetoacetyl-CoA + NADH + H+ (R01975, EC 1.1.1.35). Catalysed by 3-hydroxyacyl-CoA dehydrogenase / enoyl-CoA hydratase / 3-hydroxybutyryl-CoA epimerase: fadJ; 3-hydroxyacyl-CoA dehydrogenase / enoyl-CoA hydratase / 3-hydroxybutyryl-CoA epimerase / enoyl-CoA isomerase: fadB.
  5-Hydroxyindoleacetaldehyde => 5-Hydroxyindoleacetate. 5-Hydroxyindoleacetaldehyde + NAD+ + H2O <=> 5-Hydroxyindoleacetate + H+ + NADH (R04903, EC 1.2.1.3). Catalysed by aldehyde dehydrogenase (NAD+): aldA.
